Archaeal ribosomal proteins in Sulfolobus acidocaldarius DSM 639

Genome GCF_000012285.1 (Crenarchaeota); 31 of 33 orthologous groups present.

- Rpl7Ae, Ribosomal protein L7Ae (RNA K-turn-binding protein) (COG1358): SACI_RS07255 (WP_011278341.1, 126 aa)
- RPP1A, Ribosomal protein L12E/L44/L45/RPP1/RPP2 (COG2058): SACI_RS06950 (WP_011278279.1, 105 aa)
- RPL14A, Ribosomal protein L14E/L6E/L27E (COG2163): SACI_RS03890 (WP_011277682.1, 96 aa)
- RPL15A, Ribosomal protein L15E (COG1632): SACI_RS02935 (WP_011277511.1, 217 aa)
- RPL18A, Ribosomal protein L18E (COG1727): SACI_RS00390 (WP_015385350.1, 118 aa)
- RPL19A, Ribosomal protein L19E (COG2147): SACI_RS02750 (WP_011277473.1, 150 aa)
- RPL20A, Ribosomal protein L20A (L18A) (COG2157): SACI_RS06990 (WP_011278287.1, 86 aa)
- RPL21A, Ribosomal protein L21E (COG2139): SACI_RS02980 (WP_011277520.1, 103 aa)
- RPL24A, Ribosomal protein L24E (COG2075): SACI_RS03315 (WP_011277579.1, 62 aa)
- RPL30E, Ribosomal protein L30E (COG1911): SACI_RS03280 (WP_011277572.1, 104 aa)
- RPL31A, Ribosomal protein L31E (COG2097): SACI_RS07000 (WP_011278289.1, 129 aa)
- Rpl32e, Ribosomal protein L32E (COG1717): SACI_RS02755 (WP_011277474.1, 131 aa)
- RPL34A, Ribosomal protein L34E (COG2174): SACI_RS02710 (WP_011277465.1, 87 aa)
- RPL43A, Ribosomal protein L37AE/L43A (COG1997): SACI_RS02890 (WP_011277502.1, 70 aa)
- RPL37A, Ribosomal protein L37E (COG2126): SACI_RS03055 (WP_011277532.1, 61 aa)
- RPL39, Ribosomal protein L39E (COG2167): SACI_RS07005 (WP_024083981.1, 51 aa)
- RPL40A, Ribosomal protein L40E (COG1552): SACI_RS03670 (WP_011277641.1, 56 aa)
- RPL42A, Ribosomal protein L44E (COG1631): SACI_RS06100 (WP_011278121.1, 95 aa)
- RPS3A, Ribosomal protein S3AE (COG1890): SACI_RS02950 (WP_011277514.1, 197 aa)
- RPS4A, Ribosomal protein S4E (COG1471): SACI_RS02775 (WP_011277479.1, 244 aa)
- RPS6A, Ribosomal protein S6E (S10) (COG2125): SACI_RS03980 (WP_011277700.1, 213 aa)
- RPS8A, Ribosomal protein S8E (COG2007): SACI_RS03625 (WP_011277636.1, 128 aa)
- RPS17A, Ribosomal protein S17E (COG1383): SACI_RS03195 (WP_011277556.1, 82 aa)
- RPS19A, Ribosomal protein S19E (S16A) (COG2238): SACI_RS07015 (WP_011278292.1, 154 aa)
- RPS24A, Ribosomal protein S24E (COG2004): SACI_RS04085 (WP_011277722.1, 118 aa)
- RPS25, Ribosomal protein S25e (COG4901): SACI_RS04030 (WP_011277710.1, 109 aa)
- RPS26B, Ribosomal protein S26e (COG4830): SACI_RS07405 (WP_011278369.1, 95 aa)
- RPS27ae, Ribosomal protein S27AE (COG1998): SACI_RS11595 (WP_011277721.1, 67 aa)
- RPS27A, Ribosomal protein S27E (COG2051): SACI_RS06095 (WP_011278120.1, 66 aa)
- RPS28A, Ribosomal protein S28E/S33 (COG2053): SACI_RS03320 (WP_011277580.1, 84 aa)
- RPS30, Ribosomal protein S30 (COG4919): SACI_RS06445 (WP_011278185.1, 54 aa)
Not found in this genome: RPL13 (COG4352), Rpl35A (COG2451)
